One subsystem of EMBL GEMs Streptomyces oceani SCSIO 02100, a genome-scale metabolic model of Streptomyces oceani SCSIO 02100: 21 reactions and 29 genes.
The model file names no subsystems; reactions are grouped by the subsystem or pathway that their identifiers have in BiGG, VMH, KEGG or MetaCyc, so a group may be only a fragment of its pathway.

1. Adenylosuccinate synthase, EC 6.3.4.4
   L-Aspartate + GTP + IMP => N6-(1,2-Dicarboxyethyl)-AMP + GDP + 2 H+ + Phosphate  (cytosol)
   Genes: WP_070198245.1

2. Adenylsuccinate lyase, EC 4.3.2.2
   N6-(1,2-Dicarboxyethyl)-AMP <=> AMP + Fumarate  (cytosol)
   Genes: WP_070199107.1

3. Adenylosuccinate lyase, EC 4.3.2.2
   (S)-2-[5-Amino-1-(5-phospho-D-ribosyl)imidazole-4-carboxamido]succinate <=> 5-Amino-1-(5-Phospho-D-ribosyl)imidazole-4-carboxamide + Fumarate  (cytosol)
   Genes: WP_070199107.1

4. Phosphoribosylaminoimidazolecarboxamide formyltransferase, EC 2.1.2.3
   10-Formyltetrahydrofolate + 5-Amino-1-(5-Phospho-D-ribosyl)imidazole-4-carboxamide <=> 5-Formamido-1-(5-phospho-D-ribosyl)imidazole-4-carboxamide + 5,6,7,8-Tetrahydrofolate  (cytosol)
   Genes: WP_070196444.1

5. IMP cyclohydrolase, EC 3.5.4.10
   H2O + IMP <=> 5-Formamido-1-(5-phospho-D-ribosyl)imidazole-4-carboxamide  (cytosol)
   Genes: WP_070196444.1

6. Phosphoribosylglycinamide formyltransferase, EC 2.1.2.2
   10-Formyltetrahydrofolate + N1-(5-Phospho-D-ribosyl)glycinamide <=> N2-Formyl-N1-(5-phospho-D-ribosyl)glycinamide + H+ + 5,6,7,8-Tetrahydrofolate  (cytosol)
   Genes: WP_079166472.1

7. Phosphoribosylformylglycinamidine synthase, EC 6.3.5.3
   ATP + N2-Formyl-N1-(5-phospho-D-ribosyl)glycinamide + L-Glutamine + H2O => ADP + 2-(Formamido)-N1-(5-phospho-D-ribosyl)acetamidine + L-Glutamate + H+ + Phosphate  (cytosol)
   Genes: WP_070196418.1 or (WP_070198295.1 and WP_070198296.1)

8. Phosphoribosylaminoimidazole synthase, EC 6.3.3.1
   ATP + 2-(Formamido)-N1-(5-phospho-D-ribosyl)acetamidine => ADP + 5-amino-1-(5-phospho-D-ribosyl)imidazole + 2 H+ + Phosphate  (cytosol)
   Genes: WP_070198290.1

9. Aspartate carbamoyltransferase, EC 2.1.3.2
   L-Aspartate + Carbamoyl phosphate => N-Carbamoyl-L-aspartate + H+ + Phosphate  (cytosol)
   Genes: WP_070197846.1

10. Dihydroorotase, EC 3.5.2.3
   (S)-Dihydroorotate + H2O <=> N-Carbamoyl-L-aspartate + H+  (cytosol)
   Genes: WP_070195420.1 or WP_070197845.1 or WP_070198101.1

11. CTP synthase (glutamine), EC 6.3.4.2
   ATP + L-Glutamine + H2O + UTP => ADP + CTP + L-Glutamate + 2 H+ + Phosphate  (cytosol)
   Genes: WP_070196808.1

12. Dihydoorotic acid dehydrogenase (quinone8)
   (S)-Dihydroorotate + Ubiquinone-8 => Orotate + Ubiquinol-8  (cytosol)
   Genes: WP_070197842.1

13. Orotate phosphoribosyltransferase, EC 2.4.2.10
   Orotidine 5'-phosphate + Diphosphate <=> Orotate + 5-Phospho-alpha-D-ribose 1-diphosphate  (cytosol)
   Genes: WP_079166782.1

14. Glutamine phosphoribosyldiphosphate amidotransferase, EC 2.4.2.14
   L-Glutamine + H2O + 5-Phospho-alpha-D-ribose 1-diphosphate => L-Glutamate + Diphosphate + 5-Phospho-beta-D-ribosylamine  (cytosol)
   Genes: WP_070197617.1 or WP_070198291.1

15. Phosphoribosylglycinamide synthase, EC 6.3.4.13
   ATP + Glycine + 5-Phospho-beta-D-ribosylamine <=> ADP + N1-(5-Phospho-D-ribosyl)glycinamide + H+ + Phosphate  (cytosol)
   Genes: WP_070198286.1

16. Dihydroorotic acid (menaquinone-8)
   (S)-Dihydroorotate + Menaquinone 8 => Menaquinol 8 + Orotate  (cytosol)
   Genes: WP_070197842.1

17. IMP dehydrogenase, EC 1.1.1.205
   H2O + IMP + NAD+ => H+ + NADH + Xanthosine 5'-phosphate  (cytosol)
   Genes: WP_070195145.1 or WP_070195945.1 or WP_070195999.1 or WP_070196582.1 or WP_070199109.1 or (WP_070196581.1 and WP_070196582.1 and WP_070197980.1)

18. GMP synthase, EC 6.3.5.2
   ATP + Ammonium + Xanthosine 5'-phosphate => AMP + GMP + 2 H+ + Diphosphate  (cytosol)
   Genes: WP_070194965.1

19. GMP synthase, EC 6.3.5.2
   ATP + L-Glutamine + H2O + Xanthosine 5'-phosphate => AMP + L-Glutamate + GMP + 2 H+ + Diphosphate  (cytosol)
   Genes: WP_070194965.1 or WP_079166470.1

20. Orotidine-5'-phosphate decarboxylase, EC 4.1.1.23
   H+ + Orotidine 5'-phosphate => CO2 + UMP  (cytosol)
   Genes: WP_079166744.1

21. Phosphoribosylaminoimidazolesuccinocarboxamide synthase, EC 6.3.2.6
   5-amino-1-(5-phospho-D-ribosyl)imidazole-4-carboxylate + L-Aspartate + ATP => (S)-2-[5-Amino-1-(5-phospho-D-ribosyl)imidazole-4-carboxamido]succinate + ADP + H+ + Phosphate  (cytosol)
   Genes: WP_070198231.1

Subsystem: Purine and Pyrimidine Biosynthesis